Corynebacterium-Pseudopelargi (paromita98/RECONSTRUCTION-OF-GENOME-SCALE-METABOLIC-MODEL): L-cysteine biosynthesis III (from L-homocysteine)
Organism: Corynebacterium pseudopelargi
6 reactions and 1 gene.

reaction | equation | compartment | EC | gene rule | PMID
L-cystathionine cysteine-lyase (deaminating; 2-oxobutanoate-forming) | H2O + Cystathionine -> NH3 + 2-Oxobutyrate + L-Cysteine | cytosol | 4.4.1.1, 4.2.1.15 | NZ_CP033898_1_538592_539713 | -
L-Cysteine hydrogen-sulfide-lyase (deaminating; pyruvate-forming) | H2O + L-Cysteine -> H+ + Pyruvate + NH3 + H2S | cytosol | 4.4.1.1, 4.2.1.15 | NZ_CP033898_1_538592_539713 | -
L-Cystine L-Cysteine-lyase (deaminating) | H2O + L-Cystine <-> Pyruvate + NH3 + Thiocysteine | cytosol | 4.4.1.1, 4.2.1.15 | NZ_CP033898_1_538592_539713 | -
Selenomethionine methanethiol-lyase (deaminating) | H2O + Selenomethionine <-> NH3 + 2-Oxobutyrate + Methaneselenol | cytosol | 4.4.1.1, 4.2.1.15 | NZ_CP033898_1_538592_539713 | -
Selenocystathionine Lysteine-lyase (deaminating) | H2O + Selenocystathionine <-> NH3 + 2-Oxobutyrate + Selenocysteine | cytosol | 4.4.1.1, 4.2.1.15 | NZ_CP033898_1_538592_539713 | -
2-Aminobut-2-enoate aminohydrolase (spontaneous) | H2O + 2-Aminobut-2-enoate -> NH3 + 2-Oxobutyrate | cytosol | 4.4.1.1, 4.2.1.15 | NZ_CP033898_1_538592_539713 | -